EMBL GEMs Novosphingobium naphthalenivorans NBRC 102051: Amino Acid Metabolism
Organism: Novosphingobium naphthalenivorans NBRC 102051
4 reactions and 5 genes.
The model file names no subsystems; reactions are grouped by the subsystem or pathway that their identifiers have in BiGG, VMH, KEGG or MetaCyc, so a group may be only a fragment of its pathway.

1. L-alanine dehydrogenase (ALAD_L), EC 1.4.1.1
   L-Alanine + H2O + NAD+ => H+ + NADH + Ammonium + Pyruvate  (cytosol)
   Genes: WP_067734527.1

2. Carboxyspermidine dehydrogenase (CSPMDDH), EC 1.5.1.43
   L-Aspartate 4-semialdehyde + H+ + NADPH + Putrescine => H2O + NADP+ + Carboxyspermidine  (cytosol)
   Genes: WP_067733117.1

3. Carboxynorspermidine decarboxylase (CSPMDDC), EC 4.1.1.96
   H+ + Carboxyspermidine => CO2 + Spermidine  (cytosol)
   Genes: WP_067733115.1

4. Ornithine transacetylase (ORNTAC), EC 2.3.1.35
   N2-Acetyl-L-ornithine + L-Glutamate <=> N-Acetyl-L-glutamate + Ornithine  (cytosol)
   Genes: WP_067733033.1 or WP_067738677.1

Genes: WP_067734527.1, WP_067733115.1, WP_067733117.1, WP_067733033.1, WP_067738677.1